MapMan bin: Protein biosynthesis > organelle machinery > plastidial ribosome > large ribosomal subunit proteome > component psRPL14
Species: Erigeron canadensis
Database: MapMan bin assignment (PLAZA 5.0)
Identifier: 17.7.2.1.12
Parent bin: Protein biosynthesis > organelle machinery > plastidial ribosome > large ribosomal subunit proteome

Genes assigned to this bin (1):
- ECA074G0005
